FAD biosynthesis in Pseudarthrobacter sulfonivorans

Class: Cofactor biosynthesis. Proteins placed by automatic annotation (unreviewed entries).

Sub-pathway: FAD from FMN
Step 1 of 1: FAD synthase (EC 2.7.7.2); riboflavin kinase (EC 2.7.1.26). Genes: AU252_03245 (A0A0U3NTY6)
  FMN + ATP + H(+) = FAD + diphosphate [RHEA:17237]
  riboflavin + ATP = FMN + ADP + H(+) [RHEA:14357]
